Chromatin organisation > DNA methylation > ROS1-mediated DNA demethylation > ROS1-recruitment complex > transposon-derived factor HDP1
Lactuca sativa, MapMan bin assignment (PLAZA 5.0)

Identifier: 12.5.3.2.4
Parent bin: Chromatin organisation > DNA methylation > ROS1-mediated DNA demethylation > ROS1-recruitment complex

Genes assigned to this bin (1):
- Lsat_1_v5_gn_2_112761
